A KEGG organism pathway
Organism: Methanococcus aeolicus (Prokaryotes > Archaea > Methanobacteriota > Methanococcus)
Genes are placed on KEGG's reference pathway by orthology. The organism may not use every step.
Only part of this genome's gene assignments is listed here.

## Reactions
  3-Oxohexanoyl-CoA <=> Butanoyl-CoA + Acetyl-CoA. Acetyl-CoA + Butanoyl-CoA <=> CoA + 3-Oxohexanoyl-CoA (R01177, EC 2.3.1.9). Catalysed by acetyl-CoA C-acetyltransferase: Maeo_0021.
  Acetoacetyl-CoA <=> Acetyl-CoA. 2 Acetyl-CoA <=> CoA + Acetoacetyl-CoA (R00238, EC 2.3.1.9). Catalysed by acetyl-CoA C-acetyltransferase: Maeo_0021.

Name of this pathway: Fatty acid degradation - Methanococcus aeolicus
KEGG pathway mae00071
Class: Metabolism > Lipid metabolism
